L-isoleucine biosynthesis in Acinetobacter qingfengensis

Class: Amino-acid biosynthesis. Proteins placed by automatic annotation (unreviewed entries).

Sub-pathway: 2-oxobutanoate from L-threonine
Step 1 of 1: threonine ammonia-lyase (EC 4.3.1.19). Genes: ilvA (BJI46_08880, A0A1E7RE70)
  L-threonine = 2-oxobutanoate + NH4(+) [RHEA:22108]

Sub-pathway: L-isoleucine from 2-oxobutanoate
Step 1 of 4: acetolactate synthase (EC 2.2.1.6). Genes: BJI46_09400 (A0A1E7RDR7), BJI46_09405 (A0A1E7RDS8)
  2 pyruvate + H(+) = (2S)-2-acetolactate + CO2 [RHEA:25249]
Step 2 of 4: ketol-acid reductoisomerase (NADP(+)) (EC 1.1.1.86); ketol-acid reductoisomerase [NAD(P)(+)] (EC 1.1.1.383). Genes: ilvC (BJI46_09395, A0A1E7RDZ1)
  (2R)-2,3-dihydroxy-3-methylbutanoate + NADP(+) = (2S)-2-acetolactate + NADPH + H(+) [RHEA:22068]
  (2R,3R)-2,3-dihydroxy-3-methylpentanoate + NADP(+) = (S)-2-ethyl-2-hydroxy-3-oxobutanoate + NADPH + H(+) [RHEA:13493]
Step 3 of 4: dihydroxy-acid dehydratase (EC 4.2.1.9). Genes: ilvD (BJI46_03900, A0A1E7R548)
  (2R,3R)-2,3-dihydroxy-3-methylpentanoate = (S)-3-methyl-2-oxopentanoate + H2O [RHEA:27694]
  (2R)-2,3-dihydroxy-3-methylbutanoate = 3-methyl-2-oxobutanoate + H2O [RHEA:24809]
Step 4 of 4: branched-chain-amino-acid transaminase (EC 2.6.1.42). Genes: ilvE (BJI46_13940, A0A1E7R3G9)
  L-leucine + 2-oxoglutarate = 4-methyl-2-oxopentanoate + L-glutamate [RHEA:18321]
  L-isoleucine + 2-oxoglutarate = (S)-3-methyl-2-oxopentanoate + L-glutamate [RHEA:24801]
  L-valine + 2-oxoglutarate = 3-methyl-2-oxobutanoate + L-glutamate [RHEA:24813]
